adenosine ribonucleotides de novo biosynthesis in Chlorella ohadii
Subsystem of Chlorella Ohadii GEM (fayazsoleymani/c_ohadii_GEM), a genome-scale metabolic model of Chlorella ohadii. It holds 3 reactions and 5 genes.

1. adenylosuccinate synthase;adenylosuccinate synthetase, EC 6.3.4.4
   GTP + IMP + L-aspartate -> adenylo-succinate + GDP + phosphate + 2 H+  (cytoplasm)
   Genes: KAI7838327.1

2. adenylosuccinate lyase, EC 4.3.2.2
   adenylo-succinate -> AMP + fumarate  (chloroplast)
   Genes: KAI7842282.1

3. AMP kinase;adenylate kinase_mitochondrion, EC 2.7.4.3
   ATP + AMP -> 2 ADP  (mitochondrion)
   Genes: (KAI7840281.1 and KAI7845554.1) or KAI7839914.1

Genes: KAI7838327.1, KAI7842282.1, KAI7840281.1, KAI7845554.1, KAI7839914.1